L-proline degradation into L-glutamate in Helicobacter bilis ATCC 43879

Class: Amino-acid degradation. Proteins placed by automatic annotation (unreviewed entries).

Sub-pathway: L-glutamate from L-proline
Step 2 of 2: L-glutamate gamma-semialdehyde dehydrogenase (EC 1.2.1.88). Genes: HRAG_01474 (C3XHC8)
  L-glutamate 5-semialdehyde + NAD(+) + H2O = L-glutamate + NADH + 2 H(+) [RHEA:30235]
